Organism: Sulfobacillus acidophilus TPY, genome GCA_000219855.1 (Clostridia); 2 of 18 orthologous groups of one pathway present.

- VirB4, Type IV secretion system ATPase VirB4 (COG3451): TPY_0997 (AEJ39187.1, 557 aa), TPY_2667 (AEJ40827.1, 625 aa)
- VirD4, Type IV secretion/DNA transfer system ATPase VirD4/TraG/TraD (COG3505): TPY_0422 (AEJ38624.1, 440 aa), TPY_0761 (AEJ38956.1, 486 aa)
Not found in this genome: VirB1 (COG6031), VirB2 (COG3838), VirB3 (COG3702), VirB5 (COG6032), VirB6 (COG3704), VirB7 (COG6033), VirB8 (COG3736), VirB9 (COG3504), VirB10 (COG2948), VirB11 (COG0630), VirD2 (COG3843), VirJ (COG3946), TraF (COG4959), TrbD (COG5268), TrbF (COG3701), TrbL (COG3846)

Pathway or system: Type IV secretion system.
